Carbohydrate-active enzymes of one genome, by CAZy family (locus or protein name [GenBank protein]).
Glycoside Hydrolases (GH) in 13 proteins; GlycosylTransferases (GT) in 41 proteins; Carbohydrate Esterases (CE) in 3 proteins; Carbohydrate-Binding Modules (CBM) in 1 proteins

GH3 (1): NK55_01940 [AHB87750.1]
GH10 (1): NK55_06180 [AHB88541.1]
GH23 (1): NK55_11235 (SlT) [AHB89486.1]
GH38 (1): NK55_00610 (Ams1) [AHB87508.1]
GH57 (3): NK55_06565 (AmyC) [AHB88617.1]; NK55_07945 [AHB88871.1]; NK55_03375 [AHB88019.1]
GH77 (1): NK55_10055 (MalQ) [AHB89256.1]
GH102 (1): NK55_11425 (MltA) [AHB89522.1]
GH104 (1): NK55_02015 [AHB87764.1]
GH116 (1): NK55_01065 [AHB87592.1]
GH176 (1): NK55_04065 [AHB88142.1]
GT2 (14): NK55_09455 (Celα-3) [AHB89149.1]; NK55_03530 [AHB88049.1]; NK55_05625 (Celα-1) [AHB88437.1]; NK55_05945 [AHB88496.1]; NK55_06365 (Celα-2) [AHB88577.1]; NK55_06785 (CruG) [AHB88653.1]; NK55_08800 [AHB89031.1]; NK55_11490 (HpnB) [AHB89536.1]; NK55_11525 [AHB89542.1]; NK55_11530 [AHB89543.1]; NK55_10615 [AHB89363.1]; NK55_10665 [AHB89373.1]; NK55_00485 [AHB87486.1]; NK55_02040 [AHB87769.1]
GT4 (10): NK55_04775 [AHB88277.1]; NK55_01920 (SpsA) [AHB87746.1]; NK55_00430 (DgdA) [AHB87475.1]; NK55_06910 (SqdX) [AHB88679.1]; NK55_11890 (SpS) [AHB89607.1]; NK55_04770 [AHB88276.1]; NK55_03005 [AHB87951.1]; NK55_03605 (PgtA) [AHB88062.1]; NK55_06790 [AHB88655.1]; NK55_10670 [AHB89374.1]
GT5 (1): NK55_10335 (GlgA) [AHB89310.1]
GT9 (1): NK55_07325 [AHB88758.1]
GT11 (1): NK55_03025 [AHB87954.1]
GT19 (1): NK55_00455 (Lpxβ-1) [AHB87480.1]
GT21 (1): NK55_09535 (HpnI) [AHB89164.1]
GT26 (2): NK55_02620 (Rffm-1) [AHB87879.1]; NK55_07105 (Rffm-2) [AHB88715.1]
GT28 (1): NK55_05715 (MurG) [AHB88453.1]
GT35 (2): NK55_08405 (Glgp-2) [AHB88955.1]; NK55_10415 (Glgp-3) [AHB89325.1]
GT39 (1): NK55_00810 [AHB87548.1]
GT41 (2): NK55_03595 [AHB88060.1]; NK55_00105 [AHB87414.1]
GT51 (1): NK55_04105 [AHB88149.1]
GT119 (2): NK55_04810 (RodA) [AHB88283.1]; NK55_07030 (FtsW) [AHB88700.1]
GTnc (1): NK55_04380 (Lpxβ-2) [AHB88202.1]
CE4 (1): NK55_01995 [AHB87759.1]
CE9 (1): NK55_08470 (NagA) [AHB88969.1]
CE11 (1): NK55_05600 (LpxC) [AHB88432.1]
CBM48+GH13 (1): NK55_11865 (GlgB) [AHB89603.1]

This is Thermosynechococcus sp. NK55a.